# Streptomycin biosynthesis - Massilia endophytica
KEGG pathway meny00521
Organism: Massilia endophytica (Prokaryotes > Bacteria > Betaproteobacteria > Massilia)
Projected from a reference pathway through KEGG orthologs, so not all of it need apply to this organism.
Class: Metabolism > Biosynthesis of other secondary metabolites

[dTDP-L-Rha biosynthesis, Glc-1P => dTDP-L-Rha (module M00793, complete in this genome)]
Step 1: D-Glucose 1-phosphate => dTDP-glucose. dTTP + D-Glucose 1-phosphate <=> Diphosphate + dTDP-glucose (R02328, EC 2.7.7.24). Catalysed by glucose-1-phosphate thymidylyltransferase: rfbA (LSQ66_17770).
Step 2: dTDP-glucose => dTDP-4-oxo-6-deoxy-D-glucose. dTDP-glucose <=> dTDP-4-oxo-6-deoxy-D-glucose + H2O (R06513, EC 4.2.1.46). Catalysed by dTDP-glucose 4,6-dehydratase: rfbB (LSQ66_17775), LSQ66_22980.
Step 3: dTDP-4-oxo-6-deoxy-D-glucose <=> dTDP-4-dehydro-beta-L-rhamnose (R06514, EC 5.1.3.13). Catalysed by dTDP-4-dehydrorhamnose 3,5-epimerase: rfbC (LSQ66_17765).
Step 4: dTDP-4-dehydro-beta-L-rhamnose => dTDP-L-rhamnose. dTDP-L-rhamnose + NADP+ <=> dTDP-4-dehydro-beta-L-rhamnose + NADPH + H+ (R02777, EC 1.1.1.133). Catalysed by dTDP-4-dehydrorhamnose reductase: rfbD (LSQ66_17760).

[Further reactions]
* D-Glucose 1-phosphate <=> D-Glucose 6-phosphate (R08639, EC 5.4.2.2). Catalysed by phosphoglucomutase: LSQ66_16480; phosphomannomutase / phosphoglucomutase: LSQ66_17745.
* 1D-myo-Inositol 3-phosphate => myo-Inositol. 1D-myo-Inositol 3-phosphate + H2O <=> myo-Inositol + Orthophosphate (R01187, EC 3.1.3.25). Catalysed by myo-inositol-1(or 4)-monophosphatase: LSQ66_05255.
* D-Glucose => D-Glucose 6-phosphate. ATP + D-Glucose <=> ADP + D-Glucose 6-phosphate (R00299, EC 2.7.1.2). Catalysed by glucokinase: LSQ66_02530, LSQ66_16430.

[Other genes on the map]
* LSQ66_00135: sugar nucleotide-binding protein

[Modules complete in this genome]
* dTDP-L-Rha biosynthesis, Glc-1P => dTDP-L-Rha (M00793)
